# DNA damage response > DNA damage sensing and signalling

Organism: Marchantia polymorpha
Source: MapMan bin assignment (PLAZA 5.0)

DNA damage response > DNA damage sensing and signalling > DNA double-strand break response kinase (ATM) (1):
Mapoly0081s0051

DNA damage response > DNA damage sensing and signalling > DNA damage checkpoint activation (7):
- Mapoly0090s0026
- Mapoly0158s0032
- Mapoly0026s0077
- Mapoly0097s0033
- Mapoly0016s0037
- Mapoly0004s0213
- Mapoly0078s0014

Identifier: 14.1
Parent bin: DNA damage response
Child terms with annotated genes: DNA damage response > DNA damage sensing and signalling > DNA double-strand break response kinase (ATM) (1); DNA damage response > DNA damage sensing and signalling > DNA damage checkpoint activation (7)
